Carotenoid biosynthesis in Marinobacter sp. BSs20148
Subsystem of Path2Models BMID000000142229, a genome-scale metabolic model of Marinobacter sp. BSs20148. It holds 12 reactions and 3 genes.
The model assigns no subsystems; reactions are grouped by the KEGG pathway of their KEGG reaction, so a group may be only a fragment of its pathway. Arrows are two-way because the pipeline did not curate directions.

1. carotenoid beta-end group lyase (decyclizing), EC 5.5.1.19
   all-trans-beta-carotene ⇌ gamma-carotene  (intracellular)
   Genes: MRBBS_2789

2. carotenoid beta-end group lyase (decyclizing), EC 5.5.1.19
   lycopene ⇌ gamma-carotene  (intracellular)
   Genes: MRBBS_2789

3. carotenoid beta-end group lyase (decyclizing), EC 5.5.1.-, 5.5.1.19
   delta-carotene ⇌ alpha-carotene  (intracellular)
   Genes: MRBBS_2789

4. Geranylgeranyl-diphosphate:geranylgeranyl-diphosphate geranylgeranyltransferase, EC 2.5.1.32, 2.5.1.99
   2 Geranylgeranyl diphosphate ⇌ diphosphate(3-) + (1R,2R,3R)-prephytoene diphosphate  (intracellular)
   Genes: MRBBS_2790

5. prephytoene diphosphate:geranylgeranyl-diphosphate geranylgeranyltransferase, EC 2.5.1.32
   diphosphate(3-) + 15-cis-phytoene ⇌ (1R,2R,3R)-prephytoene diphosphate  (intracellular)
   Genes: MRBBS_2790

6. prephytoene diphosphate:geranylgeranyl-diphosphate geranylgeranyltransferase, EC 2.5.1.32, 2.5.1.99
   diphosphate(3-) + all-trans-phytoene ⇌ (1R,2R,3R)-prephytoene diphosphate  (intracellular)
   Genes: MRBBS_2790

7. carotenoid beta-end group lyase (decyclizing), EC 5.5.1.19
   beta-zeacarotene ⇌ 7,8-Dihydro-beta-carotene  (intracellular)
   Genes: MRBBS_2789

8. carotenoid beta-end group lyase (decyclizing), EC 5.5.1.-, 5.5.1.19
   neurosporene ⇌ beta-zeacarotene  (intracellular)
   Genes: MRBBS_2789

9. 15-cis-phytoene:acceptor oxidoreductase, EC 1.3.99.-, 1.3.99.28, 1.3.99.29, 1.3.99.30, 1.3.99.31
   15-cis-phytoene + an oxidized electron acceptor ⇌ all-trans-phytofluene + AH2  (intracellular)
   Genes: MRBBS_2791

10. 15-cis-phytoene:acceptor oxidoreductase, EC 1.3.5.5, 1.3.99.-, 1.3.99.28, 1.3.99.29, 1.3.99.30, 1.3.99.31
   all-trans-zeta-carotene + AH2 ⇌ all-trans-phytofluene + an oxidized electron acceptor  (intracellular)
   Genes: MRBBS_2791

11. Neurosporene, hydrogen-donor:oxygen oxidoreductase, EC 1.3.5.6, 1.3.99.26, 1.3.99.30, 1.3.99.31
   2 H2O + lycopene + an oxidized electron acceptor ⇌ AH2 + dioxygen + neurosporene  (intracellular)
   Genes: MRBBS_2791

12. zeta-Carotene, hydrogen-donor:oxygen oxidoreductase, EC 1.3.5.6, 1.3.99.26, 1.3.99.28, 1.3.99.30, 1.3.99.31
   2 H2O + an oxidized electron acceptor + neurosporene ⇌ all-trans-zeta-carotene + AH2 + dioxygen  (intracellular)
   Genes: MRBBS_2791

Genes: MRBBS_2789, MRBBS_2790, MRBBS_2791